One subsystem of EMBL GEMs Bartonella australis Aust NH1, a genome-scale metabolic model of Bartonella australis Aust NH1: 9 reactions and 9 genes.
The model file names no subsystems; reactions are grouped by the subsystem or pathway that their identifiers have in BiGG, VMH, KEGG or MetaCyc, so a group may be only a fragment of its pathway.

- D-Glycerate 2-phosphate <-> H2O + Phosphoenolpyruvate in the cytosol. Enolase (EC 4.2.1.11), encoded by WP_015397883.1.
- ADP + H+ + Phosphoenolpyruvate -> ATP + Pyruvate in the cytosol. Pyruvate kinase (EC 2.7.1.40), encoded by WP_015397852.1 or WP_015398530.1.
- D-Fructose 1,6-bisphosphate <-> Dihydroxyacetone phosphate + Glyceraldehyde 3-phosphate in the cytosol. Fructose-bisphosphate aldolase (EC 4.1.2.13), no gene assigned.
- Dihydroxyacetone phosphate <-> Glyceraldehyde 3-phosphate in the cytosol. Triose-phosphate isomerase (EC 5.3.1.1), encoded by WP_015397879.1 or WP_015398525.1.
- Glyceraldehyde 3-phosphate + NAD+ + Phosphate <-> 3-Phospho-D-glyceroyl phosphate + H+ + NADH in the cytosol. Glyceraldehyde-3-phosphate dehydrogenase (EC 1.2.1.59), encoded by WP_015398526.1.
- 3-Phospho-D-glycerate + ATP <-> 3-Phospho-D-glyceroyl phosphate + ADP in the cytosol. Phosphoglycerate kinase (EC 2.7.2.3), encoded by WP_015398525.1.
- D-Fructose 1,6-bisphosphate + H2O -> D-Fructose 6-phosphate + Phosphate in the cytosol. Fructose-bisphosphatase (EC 3.1.3.11), encoded by WP_015398125.1.
- NAD+ + Dihydrolipolprotein -> H+ + NADH + Lipoylprotein in the cytosol. Glycine-cleavage complex (EC 1.8.1.4), no gene assigned.
- D-Glycerate 2-phosphate <-> 3-Phospho-D-glycerate in the cytosol. Phosphoglycerate mutase (EC 5.4.2.12), encoded by WP_015398252.1 or WP_015398313.1.

Subsystem: Glycolysis / Gluconeogenesis